Organism: Ceratitis capitata. Proteins placed by automatic annotation (unreviewed entries).

Sub-pathway: L-serine from 3-phospho-D-glycerate
Step 2 of 3: phosphoserine transaminase (EC 2.6.1.52). Genes: SERC (W8BIH0)
  O-phospho-L-serine + 2-oxoglutarate = 3-phosphooxypyruvate + L-glutamate [RHEA:14329]
  4-(phosphooxy)-L-threonine + 2-oxoglutarate = (R)-3-hydroxy-2-oxo-4-phosphooxybutanoate + L-glutamate [RHEA:16573]

Not placed at a step:
Other members. Genes: SERB (W8CDE2), CCAP1982_LOCUS2721 (A0A811U4K6), CCAP1982_LOCUS3769 (A0A811U869)

Pathway: L-serine biosynthesis (amino-acid biosynthesis) in Ceratitis capitata.
